Organism: Salvia hispanica

Inferred computationally, by protein orthology, from the curated rice pathway; names of forms and residue numbers follow that pathway's proteins.

Steps in order:

Reaction 1: diaminohydroxyphosphoribosylaminopyrimidine deaminase
Inputs: 2,5-diamino-6-(ribosylamino)-4-(3H)-pyrimidinone 5'-phosphate + H2O
Outputs: 5-amino-6-(5'-phosphoribosylamino)uracil + NH3
Location: cytosol
Catalysed by: g5403, diaminohydroxyphosphoribosylaminopyrimidine deaminase activity (EC 3.5.4.26)
Where:
  2,5-diamino-6-(ribosylamino)-4-(3H)-pyrimidinone 5'-phosphate = 2,5-diamino-4-hydroxy-6-(5-phosphoribosylamino)pyrimidine
  5-amino-6-(5'-phosphoribosylamino)uracil = 5-amino-6-(5-phospho-beta-D-ribosylamino)uracil
Followed by: step 2

Reaction 2: 5-amino-6-(5-phosphoribosylamino)uracil reductase
Inputs: 5-amino-6-(5'-phosphoribosylamino)uracil + NADPH + H+
Outputs: 5-amino-6-(5'-phosphoribitylamino)uracil + NADP+
Location: cytosol
Catalysed by: g5403, 5-amino-6-(5-phosphoribosylamino)uracil reductase activity (EC 1.1.1.193)
Where:
  5-amino-6-(5'-phosphoribitylamino)uracil = 5-amino-6-(5-phospho-D-ribitylamino)uracil

Reaction 3: riboflavin kinase
Inputs: RIB + ATP
Outputs: FMN + ADP
Location: cytosol
Catalysed by: riboflavin kinase, riboflavin kinase activity (EC 2.7.1.26)
Where:
  RIB = riboflavin(1-)
  riboflavin kinase = any of g48096, g15966
Followed by: step 4

Reaction 4: FAD synthetase
Inputs: FMN + ATP
Outputs: FAD + PPi
Location: cytosol
Catalysed by: g15966, FMN adenylyltransferase activity (EC 2.7.7.2)

Genes (3): g15966, g48096, g5403

Name of the pathway: Flavin biosynthesis
Plant Reactome R-SHI-1119379; GO: FAD biosynthetic process (GO:0006747)

Parent pathway: Cofactor biosyntheses